L-valine biosynthesis in candidate division MSBL1 archaeon SCGC-AAA382F02

Class: Amino-acid biosynthesis. Proteins placed by automatic annotation (unreviewed entries).

Sub-pathway: L-valine from pyruvate
Step 1 of 4: acetolactate synthase (EC 2.2.1.6). Genes: AKJ53_00640 (A0A133VIP7), AKJ53_00645 (A0A133VIQ0)
  2 pyruvate + H(+) = (2S)-2-acetolactate + CO2 [RHEA:25249]
Step 2 of 4: ketol-acid reductoisomerase (NADP(+)) (EC 1.1.1.86); ketol-acid reductoisomerase [NAD(P)(+)] (EC 1.1.1.383); ketol-acid reductoisomerase (NAD(+)) (EC 1.1.1.382). Genes: ilvC (AKJ53_00650, A0A133VIT1)
  (2R)-2,3-dihydroxy-3-methylbutanoate + NADP(+) = (2S)-2-acetolactate + NADPH + H(+) [RHEA:22068]
  (2R,3R)-2,3-dihydroxy-3-methylpentanoate + NADP(+) = (S)-2-ethyl-2-hydroxy-3-oxobutanoate + NADPH + H(+) [RHEA:13493]
  (2R)-2,3-dihydroxy-3-methylbutanoate + NAD(+) = (2S)-2-acetolactate + NADH + H(+) [RHEA:30627]
Step 3 of 4: dihydroxy-acid dehydratase (EC 4.2.1.9). Genes: ilvD (AKJ53_00655, A0A133VIU1)
  (2R,3R)-2,3-dihydroxy-3-methylpentanoate = (S)-3-methyl-2-oxopentanoate + H2O [RHEA:27694]
  (2R)-2,3-dihydroxy-3-methylbutanoate = 3-methyl-2-oxobutanoate + H2O [RHEA:24809]
